Organism: Sus scrofa

Ligands in cell-cell communication lists:
1. DSC1: listed by ConnectomeDB2025; inferred from the human pair; PMID 27298358
2. DSC2: listed by ConnectomeDB2025; inferred from the human pair; PMID 27298358
3. DSC3: listed by ConnectomeDB2025; inferred from the human pair; PMID 27298358

Receptor: DSG1
Protein name: Desmoglein-1